Organism: Prunus persica

Inferred computationally, by protein orthology, from the curated rice pathway; names of forms and residue numbers follow that pathway's proteins.

Steps in order:

(1) chorismate mutase
Reaction: CRSM [plastid stroma] => prephenate [cytosol]
Catalyst: chorismate mutase [cytosol], chorismate mutase activity (EC 5.4.99.5)
Where:
  CRSM = chorismic acid
  prephenate = prephenic acid
  chorismate mutase = any of LOC18790892, Homologues of chorismate mutase (LOC_OS01G55870.1)
  Homologues of chorismate mutase (LOC_OS01G55870.1) = any of LOC18783912, LOC18792295
Followed by: step 2

(2) prephenate dehydratase
Reaction: prephenate => phenylpyruvate + H2O + CO2
Location: cytosol
Catalyst: prephenate dehydratase, prephenate dehydratase activity (EC 4.2.1.51)
Where:
  phenylpyruvate = keto-phenylpyruvic acid
  prephenate dehydratase = any of LOC18778538, LOC18772753
Followed by: step 3

(3) aromatic amino acid transferase
Reaction: phenylpyruvate + L-Glu => L-Phe + 2OG
Location: cytosol
Catalyst: Homologues of aminotransferase / tyrosine transaminase, aromatic-amino-acid:2-oxoglutarate transaminase activity (EC 2.6.1.57)
Where:
  L-Glu = L-glutamate(1-)
  L-Phe = L-phenylalanine zwitterion
  2OG = 2-oxoglutarate(2-)
  Homologues of aminotransferase / tyrosine transaminase = any of LOC18780545, LOC18766018, LOC18765981
Leads on, in another pathway, to: Phenylalanine ammonia-lyase

Genes (8): LOC18765981, LOC18766018, LOC18772753, LOC18778538, LOC18780545, LOC18783912, LOC18790892, LOC18792295

These steps make up the pathway: Phenylalanine biosynthesis I
Plant Reactome R-PPE-1119389; GO: obsolete L-phenylalanine biosynthetic process from chorismate via phenylpyruvate (GO:0033585)

Part of: Amino acid biosynthesis